Target: Astn2
Organism: Rattus norvegicus (translated from human by orthology)
Evidence: text mining, prediction, high-throughput screens or automatic expansion of pathway diagrams; not curated as such by hand
Identifier: A0A096MK06

Text-mined or predicted regulation:
1. A0A0G2JSI8 regulates transcription of Astn2 [HTRIdb, ReMap, DoRothEA confidence D; PMID 20610535]
2. Transcription factors without a cited paper, each regulates transcription of Astn2: A0A0G2K331, Arnt, Ascl1, Atf7, E2f5, Gata1, Hinfp, Irf9, Mafg, Pgr, Zeb2, Zfp644, Znf24 [ReMap, DoRothEA confidence D]; A0A8I5ZMQ8, Egr1, Esr1, Ets1, Fos, Foxa1, Foxp1, Gata3, Hnf4a, Prdm14, Runx1, Spi1, Tal1, Tfap2c [PAZAR, DoRothEA confidence D]; A6IHU9 [ARACNe-GTEx, PAZAR, DoRothEA confidence D]; Eomes, Pknox1 [JASPAR, ReMap, DoRothEA confidence C]; Tp53 [HOCOMOCO, JASPAR, PAZAR, DoRothEA confidence C]